Protein biosynthesis > organelle machinery > plastidial ribosome > large ribosomal subunit proteome > component psRPL6
Actinidia chinensis, MapMan bin assignment (PLAZA 5.0)

Identifier: 17.7.2.1.6
Parent bin: Protein biosynthesis > organelle machinery > plastidial ribosome > large ribosomal subunit proteome

Genes assigned to this bin (1):
- Actinidia09712
